Organism: Marivita geojedonensis. Proteins placed by automatic annotation (unreviewed entries).

Sub-pathway: GMP from XMP (L-Gln route)
Step 1 of 1: GMP synthase (glutamine-hydrolyzing) (EC 6.3.5.2). Genes: guaA (MGEO_06445, A0A1X4NNU0)
  XMP + L-glutamine + ATP + H2O = GMP + L-glutamate + AMP + diphosphate + 2 H(+) [RHEA:11680]

Pathway: GMP biosynthesis (purine metabolism) in Marivita geojedonensis.
